# Selenocompound metabolism - Mycolicibacterium flavescens
KEGG pathway mflv00450
Organism: Mycolicibacterium flavescens (Prokaryotes > Bacteria > Actinomycetota > Mycolicibacterium)
Genes are placed on KEGG's reference pathway by orthology. The organism may not use every step.
Class: Metabolism > Metabolism of other amino acids

Reactions:
  L-Selenocysteine => L-Alanine + Hydrogen selenide. L-Selenocysteine + Reduced acceptor <=> Hydrogen selenide + L-Alanine + Acceptor (R03599, EC 4.4.1.16). Catalysed by cysteine desulfurase / selenocysteine lyase: sufS (NCTC10271_02835).
  L-Seryl-tRNA(Sec) + Selenophosphoric acid => L-Selenocysteinyl-tRNA(Sec). L-Seryl-tRNA(Sec) + Selenophosphoric acid <=> L-Selenocysteinyl-tRNA(Sec) + Orthophosphate (R08219, EC 2.9.1.1). Catalysed by L-seryl-tRNA(Ser) seleniumtransferase: selA (NCTC10271_04305).
  Selenate => Adenylyl selenate. ATP + Selenate <=> Diphosphate + Adenylyl selenate (R04929, EC 2.7.7.4). Catalysed by bifunctional enzyme CysN/CysC: cysNC (NCTC10271_01317); sulfate adenylyltransferase subunit 2: cysD (NCTC10271_01316).
  Se-Methyl-L-selenocysteine => Methaneselenol. Se-Methyl-L-selenocysteine + H2O <=> Pyruvate + Ammonia + Methaneselenol (R09366, EC 4.4.1.1). Catalysed by cystathionine gamma-lyase: mccB (NCTC10271_03397).
  L-Selenocysteine => L-Selenocystathionine. O-Phosphorylhomoserine + L-Selenocysteine <=> L-Selenocystathionine + Orthophosphate (R04944, EC 2.5.1.48). Catalysed by cystathionine gamma-synthase: metB (NCTC10271_01074).
  L-Selenocystathionine => Selenohomocysteine. L-Selenocystathionine + H2O <=> Selenohomocysteine + Ammonia + Pyruvate (R04941, EC 4.4.1.13). Catalysed by cysteine-S-conjugate beta-lyase: patB (NCTC10271_05125).
  Selenohomocysteine => L-Selenomethionine. Selenohomocysteine + 5-Methyltetrahydropteroyltri-L-glutamate <=> L-Selenomethionine + Tetrahydropteroyltri-L-glutamate (R09365, EC 2.1.1.13). Catalysed by 5-methyltetrahydrofolate--homocysteine methyltransferase: metH (NCTC10271_02069).
  L-Selenomethionine => Methaneselenol. L-Selenomethionine + H2O <=> Methaneselenol + Ammonia + 2-Oxobutanoate (R04770, EC 4.4.1.1). Catalysed by cystathionine gamma-lyase: mccB.
  L-Selenomethionine => Selenomethionyl-tRNA(Met). ATP + L-Selenomethionine + tRNA(Met) <=> AMP + Diphosphate + Selenomethionyl-tRNA(Met) (R04773, EC 6.1.1.10). Catalysed by methionyl-tRNA synthetase: metG (NCTC10271_00954).
  L-Selenocysteine => L-Selenocystathionine. O-Succinyl-L-homoserine + L-Selenocysteine <=> L-Selenocystathionine + Succinate (R04946, EC 2.5.1.48). Catalysed by cystathionine gamma-synthase: metB.
  Selenite => Hydrogen selenide. Hydrogen selenide + 3 NADP+ + 3 H2O <=> Selenite + 3 NADPH + 5 H+ (R03596, EC 1.8.1.9). Catalysed by thioredoxin reductase (NADPH): trxB_2 (NCTC10271_04052), trxB_4 (NCTC10271_05181), trxC (NCTC10271_02831).
  Methylselenic acid => Methaneselenol. 2 NADPH + 2 H+ + Methylselenic acid <=> 2 NADP+ + 2 H2O + Methaneselenol (R09372, EC 1.8.1.9). Catalysed by thioredoxin reductase (NADPH): trxB_2, trxB_4, trxC.
